Organism: Cryptotermes secundus. Proteins placed by automatic annotation (unreviewed entries).

Member: purine-nucleoside phosphorylase (EC 2.4.2.1). Genes: PNP_1 (B7P43_G09207, A0A2J7QGQ4)
  guanosine + phosphate = alpha-D-ribose 1-phosphate + guanine [RHEA:13233]
  inosine + phosphate = alpha-D-ribose 1-phosphate + hypoxanthine [RHEA:27646]
  2'-deoxyguanosine + phosphate = 2-deoxy-alpha-D-ribose 1-phosphate + guanine [RHEA:27738]
  2'-deoxyinosine + phosphate = 2-deoxy-alpha-D-ribose 1-phosphate + hypoxanthine [RHEA:27750]
Member: purine-nucleoside phosphorylase (EC 2.4.2.1). Genes: PNP_1 (B7P43_G09207, A0A2J7QGQ8)
  guanosine + phosphate = alpha-D-ribose 1-phosphate + guanine [RHEA:13233]
  inosine + phosphate = alpha-D-ribose 1-phosphate + hypoxanthine [RHEA:27646]
  2'-deoxyinosine + phosphate = 2-deoxy-alpha-D-ribose 1-phosphate + hypoxanthine [RHEA:27750]
  2'-deoxyguanosine + phosphate = 2-deoxy-alpha-D-ribose 1-phosphate + guanine [RHEA:27738]
Member: purine-nucleoside phosphorylase (EC 2.4.2.1). Genes: PNP_2 (B7P43_G09206, A0A2J7QGX7)
  inosine + phosphate = alpha-D-ribose 1-phosphate + hypoxanthine [RHEA:27646]
  guanosine + phosphate = alpha-D-ribose 1-phosphate + guanine [RHEA:13233]
  2'-deoxyguanosine + phosphate = 2-deoxy-alpha-D-ribose 1-phosphate + guanine [RHEA:27738]
  2'-deoxyinosine + phosphate = 2-deoxy-alpha-D-ribose 1-phosphate + hypoxanthine [RHEA:27750]

Pathway: purine nucleoside salvage (purine metabolism) in Cryptotermes secundus.
